Organism: Panthera leo. Proteins placed by automatic annotation (unreviewed entries).

Sub-pathway: L-glutamate 5-semialdehyde from L-glutamate
Step 2 of 2: glutamate-5-semialdehyde dehydrogenase (EC 1.2.1.41); glutamate 5-kinase (EC 2.7.2.11). Genes: ALDH18A1 (A0A8C8XET7)
  L-glutamate 5-semialdehyde + phosphate + NADP(+) = L-glutamyl 5-phosphate + NADPH + H(+) [RHEA:19541]
  L-glutamate + ATP = L-glutamyl 5-phosphate + ADP [RHEA:14877]

Sub-pathway: L-glutamate 5-semialdehyde from L-ornithine
Step 1 of 1: ornithine aminotransferase (EC 2.6.1.13). Genes: OAT (A0A8C8XTL6)
  a 2-oxocarboxylate + L-ornithine = L-glutamate 5-semialdehyde + an L-alpha-amino acid [RHEA:13877]
  L-ornithine + 2-oxoglutarate = L-glutamate 5-semialdehyde + L-glutamate [RHEA:25160]

Sub-pathway: L-proline from L-glutamate 5-semialdehyde
Step 1 of 1: pyrroline-5-carboxylate reductase (EC 1.5.1.2). Genes: PYCR2 (A0A8C8WTS2), PYCR1 (A0A8C8XM24), PYCR3 (A0A8C9CUJ8)
  L-proline + NAD(+) = (S)-1-pyrroline-5-carboxylate + NADH + 2 H(+) [RHEA:14105]
  L-proline + NADP(+) = (S)-1-pyrroline-5-carboxylate + NADPH + 2 H(+) [RHEA:14109]
Step 1 of 1: pyrroline-5-carboxylate reductase (EC 1.5.1.2). Genes: PYCR2 (A0A8C8WSR3), PYCR1 (A0A8C8XGU7)
  L-proline + NADP(+) = (S)-1-pyrroline-5-carboxylate + NADPH + 2 H(+) [RHEA:14109]
  L-proline + NAD(+) = (S)-1-pyrroline-5-carboxylate + NADH + 2 H(+) [RHEA:14105]

Not placed at a step:
Other members. Genes: PYCR1 (A0A8C8XIN5)

Pathway: L-proline biosynthesis (amino-acid biosynthesis) in Panthera leo.
